phylloquinol biosynthesis

Organism: Arabidopsis lyrata
Source: AlyrataCyc enzyme list, placed on PMN pathways by enzyme name (computationally predicted pathway/genome database)

Identifier: PWY-5027
Synonyms: vitamin K1 biosynthesis; phylloquinone biosynthesis
Pathway class: Phylloquinol Biosynthesis; Vitamin Biosynthesis
Part of: superpathway of phylloquinol biosynthesis
Linked pathways: 1,4-dihydroxy-2-naphthoate -> 1,4-dihydroxy-2-naphthoate biosynthesis II (plants); chorismate -> chorismate biosynthesis I
Evidence in the reference record: computational

Summary (from the reference record of this pathway):
General background: Phylloquinone (vitamin K1, 2-methyl-3-phytyl-1,4-naphthoquinone) acts as the electron transfer cofactor A1 of photosystem I (PS I) in higher plants and cyanobacteria. In microbial organisms a very similar compound menaquinone (menaquinol-8 biosynthesis) plays an essential role in several anaerobic electron transport systems [PMID 8626063]. The chemical structure of menaquinone (vitamin K2) exhibits a partly unsaturated predominantly C-40 side chain whereas phylloquinone consists of a mostly saturated, C-20 phytyl side chain [PMID 15686525]. The biosynthesis of phylloquinone was studied in detail in the cyanobacteria Synechocystis sp. PCC 6803 and the genes encoding enzymes of this pathway were identified by comparison with genes encoding enzymes of the menaquinone biosynthetic pathway in Escherichia coli [PMID 8626063]. With the isolation and functional confirmation of the homolog genes in Synechocystis encoding for phytyl transferase, 1,4-dihydroxy-2-naphthoate synthase [PMID 10722690], 2-phytyl-1,4-naphthoquinone methyltransferase [PMID 11772039], SHCHC synthase and o-succinylbenzoic acid-CoA synthase most of the enzymatic steps of the phylloquinone bisoynthesis have been determined and proven to be highly identical with those in the menaquinone biosynthesis. The biosynthesis of certain components of the multienzyme complex PS I of cyanobacteria and plants such as phylloquinone have been found to follow analogous routes including corresponding enzymatic activities which reflects the function and phylogenetic origin of PS I in photosynthetic species. About the pathway: The enzymatic steps involved in the biosynthesis of phylloquinone in cyanobacteria and plants are almost identical to the biosynthetic route leading to the microbial complement menaquinone. However, it has been demonstrated in cell suspensions of Galium mollugo that the formation of the key intermediate 1,4-dihydroxy-2-naphtoate (DHNA) preferably occurs via 4-(2'-carboxyphenyl)-4-oxobutyryl CoA. The o-succinylbenzoate CoA ligase catalyzes the attachment of the CoA to the C1 of the side chain of o-succinylbenzoate (OSB), creating the "aliphatic" variant of o-succinylbenzoate-CoA instead of forming the "aromatic" isomer where the CoA ester is attached to the aromatic carboxyl group. The following reaction, the prenylation of DHNA is the discernible step between phylloquinone and menaquinone biosynthesis. The DHNA phytyltransferase catalyzes the attachment of a C-20 phytyl side chain leading to demethylphylloquinone [PMID 15686525], whereas the microbial DHNA octaprenyltransferase attaches a C-40 side chain forming demethylmenaquinone-8. It has been found that phylloquinone is not absolutely required for efficient electron transfer in PS I [PMID 10722690]. In Synechocystis sp. PCC 6803 benzoquinones such as plastoquinone-9, usually acting as secondary electron acceptor in PS II [PMID 11470786] [PMID 15681848] can efficiently replace phylloquinone in the A1-site of PS I as a one-electron cofactor. However, as shown in an Arabidopsis mutant the deficiency of phylloquinone causes distortions in the thylakoid structure of chloroplasts, may abolish PS I and affects the functionality of PS II [PMID 15686525].

Steps:
1. 1,4-dihydroxy-2-naphthoate + an oxidized electron carrier => 2-carboxy-1,4-naphthoquinone + a reduced two electron carrier (RXN-17066)
   no enzyme is linked to this step in the database
2. 2-carboxy-1,4-naphthoquinone + phytyl diphosphate + H+ => demethylphylloquinone + diphosphate + CO2 (EC 2.5.1.130; RXN-7568)
   enzyme: 1,4-dihydroxy-2-naphthoate phytyltransferase, encoded by AL2G16000
3. demethylphylloquinone + NADPH + H+ => demethylphylloquinol + NADP+ (EC 1.6.5.12; RXN-17007)
   enzyme: demethylphylloquinone dehydrogenase, encoded by AL6G33120, AL6G19490, AL5G22260
4. S-adenosyl-L-methionine + demethylphylloquinol => phylloquinol + S-adenosyl-L-homocysteine + H+ (EC 2.1.1.329; RXN-7569)
   enzyme: demethylphylloquinol methyltransferase, encoded by AL1G37160

Genes (5): AL2G16000, AL6G33120, AL6G19490, AL5G22260, AL1G37160
